lysine degradation III

Organism: Zea mays Oh7B
Source: MaizeGDB_E2P2_Oh7B E2P2 pathway table (computationally predicted pathway/genome database)

Reaction steps:
1. L-lysine + 2-oxoglutarate + NADPH + H+ => H2O + NADP+ + L-saccharopine (EC 1.5.1.8; 1.5.1.8-RXN)
   enzyme: saccharopine dehydrogenase (NADP(+), L-lysine-forming), encoded by Zm00038ab262260
2. L-saccharopine + H2O + NAD+ => L-glutamate + (S)-2-amino-6-oxohexanoate + NADH + H+ (EC 1.5.1.9; 1.5.1.9-RXN)
   enzyme: saccharopine dehydrogenase (NAD(+), L-glutamate-forming), encoded by Zm00038ab049620, Zm00038ab132280, Zm00038ab132290, Zm00038ab177470, Zm00038ab195940, Zm00038ab262260
3. H2O + (S)-2-amino-6-oxohexanoate + NAD+ => 2 H+ + L-2-aminoadipate + NADH (EC 1.2.1.31; ALLYSINE-DEHYDROG-RXN)
   enzyme: L-aminoadipate-semialdehyde dehydrogenase, encoded by Zm00038ab394970
4. L-2-aminoadipate + 2-oxoglutarate => L-glutamate + 2-oxoadipate (EC 2.6.1.39; 2-AMINOADIPATE-AMINOTRANSFERASE-RXN)
   no enzyme is linked to this step in the database
5. 2-oxoadipate + NAD+ + coenzyme A => CO2 + NADH + glutaryl-CoA (EC 1.2.1; 2-KETO-ADIPATE-DEHYDROG-RXN)
   no enzyme is linked to this step in the database
6. glutaryl-CoA + phosphate + ADP => coenzyme A + glutarate + ATP (EC 6.2.1; RXNQT-1)
   no enzyme is linked to this step in the database
7. glutarate + an oxidized electron carrier => (E)-glutaconate + a reduced two electron carrier (EC 1.3; RXNQT-2)
   no enzyme is linked to this step in the database
8. (E)-glutaconate + H2O => (R)-2-hydroxyglutarate (EC 4.2.1; RXNQT-3)
   no enzyme is linked to this step in the database
9. (R)-2-hydroxyglutarate + an oxidized electron carrier => 2-oxoglutarate + a reduced two electron carrier (EC 1.1.99.39; RXN-14932)
   enzyme: D-2-hydroxyglutarate dehydrogenase, encoded by Zm00038ab308840

Genes (8): Zm00038ab262260, Zm00038ab049620, Zm00038ab132280, Zm00038ab132290, Zm00038ab177470, Zm00038ab195940, Zm00038ab394970, Zm00038ab308840

Identifier: PWYQT-1
Pathway class: L-lysine Degradation
Evidence in the reference record: experimental
References: PMID 20501910, 23718121, 19586914, 24561575, 21296880

Summary (from the reference record of this pathway):
This pathway shares beginning steps with lysine degradation II up to the molecule glutaryl-CoA. In lysine degradation II crotonyl-CoA is subsequently generated from (E)-glutaconyl-CoA by enzyme EC 4.1.1.70. However, no such enzyme is known from plants. Recent studies in Arabidopsis instead showed that degradation of lysine leads to the generation of D-2-hydroxyglutarate [PMID 23718121, 20501910, 24561575], which was subsequently converted to 2-oxoglutarate (shown in this pathway) by a known enzyme D-2-hydroxyglutarate dehydrogenase [PMID 19586914, 21296880]. The pathway starts in the cytosol and requires an unknown mitochondrial membrane transporter. The Arabidopsis mitochondrial D-2-hydroxyglutarate dehydrogenase is stereospecific. It is a homodimer, contains one FAD per monomer [PMID 19586914]. An electron acceptor is needed for the enzyme activity. The purified enzyme had no activity with NAD(P) or cytochrome c [PMID 19586914]. The in-vivo electron acceptor is the ETF-ETFQO complex located at the mitochondrial inner membrane which then pass the electron onto the respiratory chain. The product 2-oxoglutarate enters the TCA cycle.
